Lipoprotein biosynthesis (signal peptide cleavage) in Sphingopyxis panaciterrulae

Class: Protein modification. Proteins placed by automatic annotation (unreviewed entries).

Other members. Genes: lspA (FHR21_000354, A0A7W9EP26)
